# Carbohydrate metabolism

Organism: Physcomitrium patens
Source: MapMan bin assignment (MapMan store resource 542)

Carbohydrate metabolism > sucrose metabolism (65):
- pp3c19_20120v3.1
- pp3c13_1900v3.1
- pp3c14_5810v3.1
- pp3c22_1840v3.1
- pp3c21_10950v3.1
- pp3c16_20760v3.1
- pp3c11_2090v3.1
- pp3c5_19770v3.1
- pp3c1_5000v3.1
- pp3c9_18680v3.1
- pp3c2_35809v3.1
- pp3c22_7170v3.1
- pp3c23_20400v3.1
- pp3c12_12810v3.1
- pp3c22_9450v3.1
- pp3c15_14720v3.1
- pp3c16_6380v3.1
- pp3c12_10590v3.1
- pp3c12_10640v3.1
- pp3c5_3820v3.1
- pp3c2_31490v3.1
- pp3c6_12660v3.1
- pp3c10_2420v3.1
- pp3c6_18070v3.1
- pp3c15_24340v3.1
- pp3c24_1340v3.1
- pp3c4_10940v3.1
- pp3c2_3000v3.1
- pp3c19_20300v3.1
- pp3c25_10350v3.1
- pp3c10_23170v3.1
- pp3c17_13250v3.1
- pp3c15_22540v3.1
- pp3c9_25200v3.1
- pp3c1_140v3.1
- pp3c15_12840v3.1
- pp3c16_4030v3.1
- pp3c10_9450v3.1
- pp3c1_32060v3.1
- pp3c8_18980v3.1
- pp3c1_32570v3.1
- pp3c24_1570v3.1
- pp3c2_11350v3.1
- pp3c10_8650v3.1
- pp3c21_19280v3.1
- pp3c3_25210v3.1
- pp3c25_1530v3.1
- pp3c6_27130v3.1
- pp3c18_12510v3.1
- pp3c19_6350v3.1
- pp3c16_15060v3.1
- pp3c2_29570v3.1
- pp3c27_4840v3.1
- pp3c14_6150v3.1
- pp3c6_24560v3.1
- pp3c23_970v3.1
- pp3c16_2340v3.1
- pp3c3_1090v3.1
- pp3c14_11570v3.1
- pp3c10_11330v3.1
- pp3c1_33460v3.1
- pp3c11_690v3.1
- pp3c21_5300v3.1
- pp3c19_5850v3.1
- pp3c25_1860v3.1

Carbohydrate metabolism > gluconeogenesis (8):
pp3c11_19190v3.1 pp3c26_4630v3.1 pp3c5_22540v3.1 pp3c4_25090v3.1 pp3c13_4250v3.1 pp3c3_5810v3.1 pp3c13_1900v3.1 pp3c3_1090v3.1

Carbohydrate metabolism > fermentation (8):
pp3c22_12920v3.1, pp3c3_15510v3.1, pp3c18_10120v3.1, pp3c1_22470v3.1, pp3c17_2040v3.1, pp3c21_11360v3.1, pp3c4_32160v3.1, pp3c19_19330v3.1

Carbohydrate metabolism > plastidial glycolysis (30):
- pp3c11_4880v3.1
- pp3c1_29630v3.1
- pp3c2_38020v3.1
- pp3c4_11860v3.1
- pp3c12_16120v3.1
- pp3c21_9980v3.1
- pp3c22_21680v3.1
- pp3c11_9120v3.1
- pp3c6_170v3.1
- pp3c3_25400v3.1
- pp3c20_7870v3.1
- pp3c1_9830v3.1
- pp3c16_11330v3.1
- pp3c1_29650v3.1
- pp3c6_10280v3.1
- pp3c15_8070v3.1
- pp3c20_13380v3.1
- pp3c5_24760v3.1
- pp3c6_80v3.1
- pp3c15_8540v3.1
- pp3c18_18400v3.1
- pp3c15_210v3.1
- pp3c15_4000v3.1
- pp3c2_17700v3.1
- pp3c16_19380v3.1
- pp3c8_15610v3.1
- pp3c22_21700v3.1
- pp3c12_320v3.1
- pp3c19_11090v3.1
- pp3c2_34930v3.1

Carbohydrate metabolism > nucleotide sugar biosynthesis (69):
- pp3c10_11730v3.1
- pp3c10_11740v3.1
- pp3c10_6390v3.1
- pp3c11_14370v3.1
- pp3c11_23040v3.1
- pp3c11_23047v3.1
- pp3c12_8990v3.1
- pp3c13_5280v3.1
- pp3c13_8670v3.1
- pp3c14_11550v3.1
- pp3c14_15630v3.1
- pp3c14_20090v3.1
- pp3c14_26160v3.1
- pp3c14_6460v3.1
- pp3c15_140v3.1
- pp3c15_14250v3.1
- pp3c15_23740v3.1
- pp3c15_23760v3.1
- pp3c15_23780v3.1
- pp3c15_6920v3.1
- pp3c16_4920v3.1
- pp3c16_7970v3.1
- pp3c17_11890v3.1
- pp3c17_5360v3.1
- pp3c17_6390v3.1
- pp3c17_7290v3.1
- pp3c1_10100v3.1
- pp3c1_22240v3.1
- pp3c1_8080v3.1
- pp3c1_8090v3.1
- pp3c20_1250v3.1
- pp3c20_12850v3.1
- pp3c20_18250v3.1
- pp3c20_3400v3.1
- pp3c22_9380v3.1
- pp3c23_14120v3.1
- pp3c23_15130v3.1
- pp3c23_18200v3.1
- pp3c24_16870v3.1
- pp3c24_18230v3.1
- pp3c24_20380v3.1
- pp3c24_4010v3.1
- pp3c25_5230v3.1
- pp3c27_4880v3.1
- pp3c2_20820v3.1
- pp3c2_32740v3.1
- pp3c3_1820v3.1
- pp3c4_14450v3.1
- pp3c4_17200v3.1
- pp3c4_21280v3.1
- pp3c4_23720v3.1
- pp3c5_10340v3.1
- pp3c5_15180v3.1
- pp3c6_12710v3.1
- pp3c6_15170v3.1
- pp3c6_6430v3.1
- pp3c6_8620v3.1
- pp3c7_19260v3.1
- pp3c7_22840v3.1
- pp3c8_16150v3.1
- pp3c8_17380v3.1
- pp3c8_22500v3.1
- pp3c8_24460v3.1
- pp3c8_6490v3.1
- pp3c8_6500v3.1
- pp3c9_24500v3.1
- pp3c9_24510v3.1
- pp3c9_24520v3.1
- pp3s34_420v3.1

Carbohydrate metabolism > starch metabolism (85):
pp3c4_15970v3.1 pp3s127_20v3.1 pp3c22_9700v3.1 pp3c5_22190v3.1 pp3c16_13360v3.1 pp3c16_3900v3.1 pp3c9_5060v3.1 pp3c15_1130v3.1 pp3c27_3970v3.1 pp3c16_6290v3.1 pp3c1_28320v3.1 pp3c17_18900v3.1 pp3c2_8610v3.1 pp3c24_890v3.1 pp3c25_14870v3.1 pp3c19_7710v3.1 pp3c14_11860v3.1 pp3c25_530v3.1 pp3c24_840v3.1 pp3c6_28760v3.1 pp3c8_6536v3.1 pp3c12_3220v3.1 pp3c17_1120v3.1 pp3c18_14870v3.1 pp3c1_31540v3.1
pp3c18_20850v3.1 pp3c21_6821v3.1 pp3c27_2570v3.1 pp3c16_260v3.1 pp3c2_35010v3.1 pp3c3_11200v3.1 pp3c11_5720v3.1 pp3c2_29290v3.1 pp3c14_11030v3.1 pp3c20_17800v3.1 pp3c14_21270v3.1 pp3c13_20160v3.1 pp3c12_3280v3.1 pp3c19_8410v3.1 pp3c7_22280v3.1 pp3c2_3670v3.1 pp3c24_12160v3.1 pp3c15_3340v3.1 pp3c11_8270v3.1 pp3c17_13940v3.1 pp3c8_6520v3.1 pp3c9_1150v3.1 pp3c14_12850v3.1 pp3c7_22420v3.1 pp3c16_11260v3.1
pp3c7_20690v3.1 pp3c14_19150v3.1 pp3c25_2760v3.1 pp3c5_8810v3.1 pp3c21_19790v3.1 pp3c6_18710v3.1 pp3c15_14300v3.1 pp3c1_1810v3.1 pp3c22_22380v3.1 pp3c1_3040v3.1 pp3c18_17510v3.1 pp3c21_6820v3.1 pp3c7_400v3.1 pp3c1_8710v3.1 pp3c6_5330v3.1 pp3c13_17460v3.1 pp3c15_25660v3.1 pp3c3_14050v3.1 pp3c1_12800v3.1 pp3c2_14470v3.1 pp3c22_6120v3.1 pp3c11_25930v3.1 pp3c23_14070v3.1 pp3c6_19150v3.1 pp3c6_10130v3.1
pp3c7_20320v3.1 pp3c8_6000v3.1 pp3c6_24700v3.1 pp3c8_12820v3.1 pp3c19_7712v3.1 pp3c9_14980v3.1 pp3c6_14860v3.1 pp3c9_14900v3.1 pp3c11_6560v3.1 pp3c21_3210v3.1

Carbohydrate metabolism > trehalose metabolism (14):
- pp3c24_9750v3.1
- pp3c5_16470v3.1
- pp3c23_11240v3.1
- pp3c16_7830v3.1
- pp3c24_9748v3.1
- pp3c12_20050v3.1
- pp3c6_16450v3.1
- pp3c5_17730v3.1
- pp3c3_25080v3.1
- pp3c3_22990v3.1
- pp3c4_20080v3.1
- pp3c10_13170v3.1
- pp3c10_23130v3.1
- pp3c4_11080v3.1

Carbohydrate metabolism > oligosaccharide metabolism (1):
- pp3c18_10920v3.1

Carbohydrate metabolism > sorbitol metabolism (5):
- pp3c3_7430v3.1
- pp3c18_21650v3.1
- pp3s42_290v3.1
- pp3s58_327v3.1
- pp3c14_11760v3.1

Carbohydrate metabolism > mannose metabolism (6):
- pp3c18_21650v3.1
- pp3c18_6070v3.1
- pp3c4_20960v3.1
- pp3c6_14770v3.1
- pp3c16_5490v3.1
- pp3c20_2120v3.1

Carbohydrate metabolism > galactose metabolism (2):
- pp3c19_13990v3.1
- pp3c9_18770v3.1

Carbohydrate metabolism > ribose metabolism (3):
- pp3c5_14610v3.1
- pp3c6_13210v3.1
- pp3s34_123v3.1

Carbohydrate metabolism > oxidative pentose phosphate pathway (24):
pp3c7_2490v3.1, pp3c14_13300v3.1, pp3c9_3690v3.1, pp3c13_21630v3.1, pp3c1_23260v3.1, pp3c23_16910v3.1, pp3c15_23960v3.1, pp3s46_190v3.1, pp3c12_10460v3.1, pp3c5_21490v3.1, pp3c14_2990v3.1, pp3c26_4790v3.1, pp3c5_1370v3.1, pp3c18_13640v3.1, pp3c24_17310v3.1, pp3c9_24310v3.1, pp3c24_8780v3.1, pp3c11_23190v3.1, pp3c10_3450v3.1, pp3c16_10280v3.1, pp3c2_37930v3.1, pp3c20_10460v3.1, pp3c10_10680v3.1, pp3c10_10220v3.1

Identifier: 3
Child terms with annotated genes: Carbohydrate metabolism > sucrose metabolism (65); Carbohydrate metabolism > gluconeogenesis (8); Carbohydrate metabolism > fermentation (8); Carbohydrate metabolism > plastidial glycolysis (30); Carbohydrate metabolism > nucleotide sugar biosynthesis (69); Carbohydrate metabolism > starch metabolism (85); Carbohydrate metabolism > trehalose metabolism (14); Carbohydrate metabolism > oligosaccharide metabolism (1); Carbohydrate metabolism > sorbitol metabolism (5); Carbohydrate metabolism > mannose metabolism (6); Carbohydrate metabolism > galactose metabolism (2); Carbohydrate metabolism > ribose metabolism (3); Carbohydrate metabolism > oxidative pentose phosphate pathway (24)
